Organism: Diaporthe ampelina. Proteins placed by automatic annotation (unreviewed entries).

Sub-pathway: L-valine from pyruvate
Step 1 of 4: acetolactate synthase (EC 2.2.1.6). Genes: UCDDA912_g04231 (A0A0G2HLJ5)
  2 pyruvate + H(+) = (2S)-2-acetolactate + CO2 [RHEA:25249]
Step 3 of 4: dihydroxy-acid dehydratase (EC 4.2.1.9). Genes: UCDDA912_g07276 (A0A0G2HC60)
  (2R)-2,3-dihydroxy-3-methylbutanoate = 3-methyl-2-oxobutanoate + H2O [RHEA:24809]
  (2R,3R)-2,3-dihydroxy-3-methylpentanoate = (S)-3-methyl-2-oxopentanoate + H2O [RHEA:27694]
Step 3 of 4: dihydroxy-acid dehydratase (EC 4.2.1.9). Genes: UCDDA912_g02269 (A0A0G2FUX2)
  (2R,3R)-2,3-dihydroxy-3-methylpentanoate = (S)-3-methyl-2-oxopentanoate + H2O [RHEA:27694]
  (2R)-2,3-dihydroxy-3-methylbutanoate = 3-methyl-2-oxobutanoate + H2O [RHEA:24809]

Not placed at a step:
Other members. Genes: UCDDA912_g07911 (A0A0G2FBW2), UCDDA912_g08055 (A0A0G2FCV5)

Pathway: L-valine biosynthesis (amino-acid biosynthesis) in Diaporthe ampelina.
